MapMan bin: Protein homeostasis > ubiquitin-proteasome system > 26S proteasome > 19S regulatory particle > non-ATPase components
Species: Carpinus fangiana
Database: MapMan bin assignment (PLAZA 5.0)
Identifier: 19.2.5.2.2
Parent bin: Protein homeostasis > ubiquitin-proteasome system > 26S proteasome > 19S regulatory particle
Child terms with annotated genes: Protein homeostasis > ubiquitin-proteasome system > 26S proteasome > 19S regulatory particle > non-ATPase components > regulatory component RPN1 (2); Protein homeostasis > ubiquitin-proteasome system > 26S proteasome > 19S regulatory particle > non-ATPase components > regulatory component RPN11 (2); Protein homeostasis > ubiquitin-proteasome system > 26S proteasome > 19S regulatory particle > non-ATPase components > regulatory component RPN12 (1); Protein homeostasis > ubiquitin-proteasome system > 26S proteasome > 19S regulatory particle > non-ATPase components > regulatory component RPN13 (1); Protein homeostasis > ubiquitin-proteasome system > 26S proteasome > 19S regulatory particle > non-ATPase components > regulatory component RPN2 (1); Protein homeostasis > ubiquitin-proteasome system > 26S proteasome > 19S regulatory particle > non-ATPase components > regulatory component RPN3 (2); Protein homeostasis > ubiquitin-proteasome system > 26S proteasome > 19S regulatory particle > non-ATPase components > regulatory component RPN6 (3); Protein homeostasis > ubiquitin-proteasome system > 26S proteasome > 19S regulatory particle > non-ATPase components > regulatory component RPN7 (1); Protein homeostasis > ubiquitin-proteasome system > 26S proteasome > 19S regulatory particle > non-ATPase components > regulatory component RPN8 (3); Protein homeostasis > ubiquitin-proteasome system > 26S proteasome > 19S regulatory particle > non-ATPase components > regulatory component RPN9 (1); Protein homeostasis > ubiquitin-proteasome system > 26S proteasome > 19S regulatory particle > non-ATPase components > regulatory component RPN10 (1)

Protein homeostasis > ubiquitin-proteasome system > 26S proteasome > 19S regulatory particle > non-ATPase components > regulatory component RPN1 (2):
- Cfa009488
- Cfa023332

Protein homeostasis > ubiquitin-proteasome system > 26S proteasome > 19S regulatory particle > non-ATPase components > regulatory component RPN11 (2):
- Cfa015461
- Cfa022093

Protein homeostasis > ubiquitin-proteasome system > 26S proteasome > 19S regulatory particle > non-ATPase components > regulatory component RPN12 (1):
- Cfa011973

Protein homeostasis > ubiquitin-proteasome system > 26S proteasome > 19S regulatory particle > non-ATPase components > regulatory component RPN13 (1):
- Cfa020755

Protein homeostasis > ubiquitin-proteasome system > 26S proteasome > 19S regulatory particle > non-ATPase components > regulatory component RPN2 (1):
- Cfa014923

Protein homeostasis > ubiquitin-proteasome system > 26S proteasome > 19S regulatory particle > non-ATPase components > regulatory component RPN3 (2):
- Cfa005261
- Cfa024940

Protein homeostasis > ubiquitin-proteasome system > 26S proteasome > 19S regulatory particle > non-ATPase components > regulatory component RPN6 (3):
- Cfa008955
- Cfa016533
- Cfa025291

Protein homeostasis > ubiquitin-proteasome system > 26S proteasome > 19S regulatory particle > non-ATPase components > regulatory component RPN7 (1):
- Cfa018890

Protein homeostasis > ubiquitin-proteasome system > 26S proteasome > 19S regulatory particle > non-ATPase components > regulatory component RPN8 (3):
- Cfa001358
- Cfa017244
- Cfa026641

Protein homeostasis > ubiquitin-proteasome system > 26S proteasome > 19S regulatory particle > non-ATPase components > regulatory component RPN9 (1):
- Cfa022819

Protein homeostasis > ubiquitin-proteasome system > 26S proteasome > 19S regulatory particle > non-ATPase components > regulatory component RPN10 (1):
Cfa024414
